Organism: Natrononativus amylolyticus CGA73, genome GCF_024362525.1 (Euryarchaeota); 1 of 2 orthologous groups of one pathway present.

- AsnB, Asparagine synthetase B (glutamine-hydrolyzing) (COG0367; EC 6.3.5.4): NMQ11_RS00990 (WP_255169524.1, 574 aa), NMQ11_RS07670 (WP_255170815.1, 363 aa), NMQ11_RS09125 (WP_255167391.1, 557 aa), NMQ11_RS14125 (WP_255169094.1, 584 aa), NMQ11_RS15595 (WP_255171276.1, 631 aa), NMQ11_RS19810 (WP_255171642.1, 565 aa)
Not found in this genome: AsnA (COG2502)

Pathway or system: Asparagine biosynthesis.
